Organism: Corynebacterium poyangense. Proteins placed by automatic annotation (unreviewed entries).

Sub-pathway: dUMP from dCTP
Step 1 of 1: dCTP deaminase (dUMP-forming) (EC 3.5.4.30). Genes: dcd (GP475_11285, A0A7H0SRH5)
  dCTP + 2 H2O = dUMP + NH4(+) + diphosphate [RHEA:19205]

Sub-pathway: dUMP from dCTP (dUTP route)
Step 2 of 2: dUTP diphosphatase (EC 3.6.1.23). Genes: dut (GP475_06670, A0A7H0SP78)
  dUTP + H2O = dUMP + diphosphate + H(+) [RHEA:10248]

Pathway: dUMP biosynthesis (pyrimidine metabolism) in Corynebacterium poyangense.
